RNA degradation - Acinetobacter yuyunsongii
KEGG pathway ayu03018
Organism: Acinetobacter yuyunsongii (Prokaryotes > Bacteria > other Gammaproteobacteria > Acinetobacter)
Projected from a reference pathway through KEGG orthologs, so not all of it need apply to this organism.
Only part of this genome's gene assignments is listed here.
Class: Genetic Information Processing > Folding, sorting and degradation

The correct processing, quality control and turnover of cellular RNA molecules are critical to many aspects in the expression of genetic information. In eukaryotes, two major pathways of mRNA decay exist and both pathways are initiated by poly(A) shortening of the mRNA. In the 5' to 3' pathway, this is followed by decapping which then permits the 5' to 3' exonucleolytic degradation of transcripts. In the 3' to 5' pathway, the exosome, a large multisubunit complex, plays a key role. The exosome exists in archaeal cells, too. In bacteria, endoribonuclease E, a key enzyme involved in RNA decay and processing, organizes a protein complex called degradosome. RNase E or R interacts with the phosphate-dependent exoribonuclease polynucleotide phosphorylase, DEAD-box helicases, and additional factors in the RNA-degrading complex.

Genes:
* ppk1 (ABLB98_04070): polyphosphate kinase [K00937; EC 2.7.4.1]
* pnp (ABLB98_01760): polyribonucleotide nucleotidyltransferase [K00962; EC 2.7.7.8]
* rho (ABLB98_11490): transcription termination factor Rho [K03628]
* rhlB (ABLB98_07785): ATP-dependent RNA helicase RhlB [K03732; EC 5.6.2.7]
* dnaK (ABLB98_14020): molecular chaperone DnaK [K04043]
* groL (ABLB98_03955): chaperonin GroEL [K04077; EC 5.6.1.7]
